Path2Models BMID000000140474: Phenylalanine, tyrosine and tryptophan biosynthesis
Organism: Caldicellulosiruptor hydrothermalis (strain DSM 18901 / VKM B-2411 / 108)
29 reactions and 39 genes.
The model assigns no subsystems; reactions are grouped by the KEGG pathway of their KEGG reaction, so a group may be only a fragment of its pathway. Arrows are two-way because the pipeline did not curate directions.

reaction | equation | compartment | EC | gene rule | PMID
L-serine hydro-lyase [adding 1-C-(indol-3-yl)glycerol 3-phosphate; L-tryptophan and glyceraldehyde-3-phosphate-forming] | H2O + D-glyceraldehyde 3-phosphate + L-tryptophan zwitterion <-> L-serine + (1S,2R)-1-C-(indol-3-yl)glycerol 3-phosphate(2-) | intracellular | 4.2.1.20 | Calhy_1060 or Calhy_1061 or MetaCyc_GHA8_1091_MONOMER or MetaCyc_GHA8_1092_MONOMER | -
(1S,2R)-1-C-(indol-3-yl)glycerol 3-phosphate D-glyceraldehyde-3-phosphate-lyase | indole + D-glyceraldehyde 3-phosphate <-> (1S,2R)-1-C-(indol-3-yl)glycerol 3-phosphate(2-) | intracellular | 4.1.2.8, 4.2.1.20 | Calhy_1061 or MetaCyc_GHA8_1091_MONOMER or MetaCyc_GHA8_1092_MONOMER | -
1-(2-Carboxyphenylamino)-1-deoxy-D-ribulose-5-phosphate carboxy-lyase(cyclizing) | H(+) + 1-(2-carboxylatophenylamino)-1-deoxy-D-ribulose 5-phosphate(3-) <-> CO(2) + H2O + (1S,2R)-1-C-(indol-3-yl)glycerol 3-phosphate(2-) | intracellular | 4.1.1.48 | Calhy_1058 or MetaCyc_GHA8_1089_MONOMER | -
prephenate hydro-lyase (decarboxylating; phenylpyruvate-forming) | H(+) + prephenate <-> CO(2) + H2O + keto-phenylpyruvate | intracellular | 1.3.1.12, 4.2.1.51, 4.2.1.91 | Calhy_1812 or MetaCyc_GHA8_1858_MONOMER | -
L-arogenate hydro-lyase (decarboxylating; L-phenylalanine-forming) | H(+) + L-arogenate(1-) <-> CO(2) + H2O + L-phenylalanine | intracellular | 4.2.1.51, 4.2.1.91 | Calhy_1812 | -
Prephenate:NAD+ oxidoreductase(decarboxylating) | prephenate + NAD(+) <-> NADH(2-) + CO(2) + 3-(4-hydroxyphenyl)pyruvate | intracellular | 1.3.1.12, 1.3.1.43, 1.3.1.52 | Calhy_1841 or MetaCyc_GHA8_1888_MONOMER | -
L-tyrosine:2-oxoglutarate aminotransferase | 2-oxoglutarate + L-tyrosine zwitterion <-> 3-(4-hydroxyphenyl)pyruvate + L-glutamate | intracellular | 2.6.1.1, 2.6.1.5, 2.6.1.57, 2.6.1.9 | Calhy_1606 or Calhy_1259 or Calhy_1839 | -
Prephenate:NADP+ oxidoreductase(decarboxylating) | CO(2) + 3-(4-hydroxyphenyl)pyruvate + NADPH <-> NADP(+) + prephenate | intracellular | 1.3.1.13, 1.3.1.43 | Calhy_1841 | -
Shikimate:NADP+ 3-oxidoreductase | H(+) + NADPH + 3-Dehydroshikimate <-> NADP(+) + shikimate | intracellular | 1.1.1.25, 1.1.1.282 | Calhy_0895 or MetaCyc_GHA8_919_MONOMER | -
ATP:shikimate 3-phosphotransferase | H(+) + 3-phosphoshikimate + ADP <-> ATP + shikimate | intracellular | 2.7.1.71 | Calhy_1051 or MetaCyc_GHA8_1082_MONOMER | -
Shikimate:pyrroloquinoline-quinone 3-oxidoreductase | 3-Dehydroshikimate + pyrroloquinoline quinol(3-) <-> pyrroloquinoline quinone + shikimate | intracellular | 1.1.5.8, 1.1.99.25 | Calhy_0895 | -
shikimate:NAD+ 3-oxidoreductase | H(+) + NADH(2-) + 3-Dehydroshikimate <-> shikimate + NAD(+) | intracellular | 1.1.1.-, 1.1.1.25, 1.1.1.282 | Calhy_0895 | -
L-phenylalanine:NAD+ oxidoreductase (deaminating) | H2O + NAD(+) + L-phenylalanine <-> H(+) + NADH(2-) + NH4(+) + keto-phenylpyruvate | intracellular | 1.4.1.20, 1.4.1.9 | Calhy_1259 or Calhy_1606 or Calhy_1839 | -
chorismate pyruvate-lyase (amino-accepting; anthranilate-forming) | H(+) + anthranilate + H2O + pyruvate <-> NH4(+) + chorismate(2-) | intracellular | 4.1.3.27 | Calhy_1055 or Calhy_1056 | -
5-O-(1-Carboxyvinyl)-3-phosphoshikimate phosphate-lyase (chorismate-forming) | chorismate(2-) + phosphate <-> 5-O-(1-carboxylatovinyl)-3-phosphonatoshikimate | intracellular | 4.2.3.5 | Calhy_1447 or MetaCyc_GHA8_1491_MONOMER | -
Phosphoenolpyruvate:3-phosphoshikimate 5-O-(1-carboxyvinyl)-transferase | 3-phosphoshikimate + phosphoenolpyruvate <-> 5-O-(1-carboxylatovinyl)-3-phosphonatoshikimate + phosphate | intracellular | 2.5.1.19 | Calhy_1842 or MetaCyc_GHA8_1889_MONOMER | -
Chorismate pyruvate-lyase (amino-accepting) | H(+) + anthranilate + pyruvate + L-glutamate <-> chorismate(2-) + L-glutamine zwitterion | intracellular | 4.1.3.27 | Calhy_1055 or Calhy_1056 or MetaCyc_GHA8_555_MONOMER or MetaCyc_GHA8_1087_MONOMER | -
Chorismate pyruvatemutase | chorismate(2-) <-> prephenate | intracellular | 5.4.99.5 | Calhy_0817 or Calhy_1402 or MetaCyc_GHA8_1446_MONOMER | -
L-Phenylalanine:oxygen oxidoreductase (deaminating) | H2O + dioxygen + L-phenylalanine <-> NH4(+) + keto-phenylpyruvate + hydrogen peroxide | intracellular | 1.4.3.2 | Calhy_1259 or Calhy_1606 or Calhy_1839 | -
L-Tyrosine:oxygen oxidoreductase (deaminating) | H(+) + H2O + dioxygen + L-tyrosine zwitterion <-> H(+) + NH4(+) + 3-(4-hydroxyphenyl)pyruvate + hydrogen peroxide | intracellular | 1.4.3.2 | Calhy_1259 or Calhy_1606 or Calhy_1839 | -
L-tyrosine:pyruvate aminotransferase | pyruvate + L-tyrosine zwitterion <-> 3-(4-hydroxyphenyl)pyruvate + L-alanine zwitterion | intracellular | 2.6.1.58 | Calhy_1259 or Calhy_1606 or Calhy_1839 | -
L-phenylalanine:pyruvate aminotransferase | pyruvate + L-phenylalanine <-> keto-phenylpyruvate + L-alanine zwitterion | intracellular | 2.6.1.58 | Calhy_1259 or Calhy_1606 or Calhy_1839 | -
L-Phenylalanine:2-oxoglutarate aminotransferase | 2-oxoglutarate + L-phenylalanine <-> keto-phenylpyruvate + L-glutamate | intracellular | 2.6.1.1, 2.6.1.24, 2.6.1.42, 2.6.1.5, 2.6.1.57, 2.6.1.58, 2.6.1.60, 2.6.1.7, 2.6.1.9 | Calhy_1259 or Calhy_1839 or Calhy_1606 | -
L-serine hydro-lyase (adding indole; L-tryptophan-forming) | H2O + L-tryptophan zwitterion <-> indole + L-serine | intracellular | 4.2.1.122, 4.2.1.20 | Calhy_1060 or Calhy_1061 or MetaCyc_GHA8_1091_MONOMER or MetaCyc_GHA8_1092_MONOMER | -
Phosphoenolpyruvate:D-erythrose-4-phosphate C-(1-carboxyvinyl)transferase (phosphate hydrolysing, 2-carboxy-2-oxoethyl-forming) | H2O + D-erythrose 4-phosphate(2-) + phosphoenolpyruvate <-> 7-phospho-2-dehydro-3-deoxy-D-arabino-heptonate + phosphate | intracellular | 2.5.1.54, 4.1.2.15 | Calhy_1840 or MetaCyc_GHA8_1887_MONOMER | -
2-Dehydro-3-deoxy-D-arabino-heptonate 7-phosphate phosphate-lyase (cyclyzing) | (-)-3-dehydroquinate + phosphate <-> 7-phospho-2-dehydro-3-deoxy-D-arabino-heptonate | intracellular | 4.2.3.4, 4.6.1.3 | Calhy_1376 or MetaCyc_GHA8_1932_MONOMER or MetaCyc_GHA8_1420_MONOMER | -
N-(5-Phospho-D-ribosyl)anthranilate:pyrophosphate phosphoribosyl-transferase | anthranilate + 5-phosphoribosyl diphosphate <-> diphosphate(3-) + N-(5-phosphonato-beta-D-ribosyl)anthranilate | intracellular | 2.4.2.18 | Calhy_1057 or MetaCyc_GHA8_1088_MONOMER | -
N-(5-Phospho-beta-D-ribosyl)anthranilate ketol-isomerase | N-(5-phosphonato-beta-D-ribosyl)anthranilate <-> 1-(2-carboxylatophenylamino)-1-deoxy-D-ribulose 5-phosphate(3-) | intracellular | 5.3.1.24 | Calhy_1059 or MetaCyc_GHA8_1090_MONOMER | -
3-Dehydroquinate hydro-lyase | H2O + 3-Dehydroshikimate <-> (-)-3-dehydroquinate | intracellular | 4.2.1.10 | Calhy_1053 or MetaCyc_GHA8_1084_MONOMER | -